Organism: Smittium megazygosporum. Proteins placed by automatic annotation (unreviewed entries).

Sub-pathway: L-glutamate from L-proline
Step 2 of 2: L-glutamate gamma-semialdehyde dehydrogenase (EC 1.2.1.88). Genes: BB560_002919 (A0A2T9ZDG9)
  L-glutamate 5-semialdehyde + NAD(+) + H2O = L-glutamate + NADH + 2 H(+) [RHEA:30235]

Pathway: L-proline degradation into L-glutamate (amino-acid degradation) in Smittium megazygosporum.
